A KEGG organism pathway
Organism: Borrelia puertoricensis (Prokaryotes > Bacteria > Spirochaetota > Borrelia)
The steps and any description are KEGG's general ones. This genome's genes are matched to them by orthology.

Genes
  eno (bpuSUM_000333): phosphopyruvate hydratase [K01689; EC 4.2.1.11]
  pnp (bpuSUM_000818): polyribonucleotide nucleotidyltransferase [K00962; EC 2.7.7.8]
  rho (bpuSUM_000226): transcription termination factor Rho [K03628]
  rny (bpuSUM_000506): ribonuclease Y [K18682; EC 3.1.-.-]
  bpuSUM_000733: ATP-dependent 6-phosphofructokinase [K00850; EC 2.7.1.11]
  bpuSUM_000264: Hsp70 family protein [K04043]
  dnaK (bpuSUM_000519): molecular chaperone DnaK [K04043]
  groL (bpuSUM_000655): chaperonin GroEL [K04077; EC 5.6.1.7]

Name of this pathway: RNA degradation - Borrelia puertoricensis
KEGG pathway bpur03018
Class: Genetic Information Processing > Folding, sorting and degradation
